One subsystem of 16bestgem Desmarestia herbacea MALE, a genome-scale metabolic model of Desmarestia herbacea: 4 reactions and 11 genes.

reaction | equation | compartment | EC | gene rule | PMID
L-Arginine amidinohydrolase | H2O + L-arginine <-> urea + L-ornithine | cytosol | - | (D_herbacea_M_contig46_11218_1 and D_herbacea_M_contig46_11217_1) or (D_herbacea_M_contig100_368_1 and D_herbacea_M_contig148_2744_1) or (D_herbacea_M_contig117_1343_1) or (D_herbacea_M_contig46_11217_1) or (D_herbacea_M_contig137_2276_1) | -
Ornithine--oxo-glutarate aminotransferase | L-ornithine + 2-oxoglutarate <-> L-glutamate + L-glutamate-5-semialdehyde | cytosol | - | (D_herbacea_M_contig40_10298_1) or (D_herbacea_M_contig133_2108_1) | -
L-glutamate 5-semialdehyde dehydratase (spontaneous) | H+ + H2O + (S)-1-pyrroline-5-carboxylate <-> L-glutamate-5-semialdehyde | cytosol | - | - | -
L-Proline:NAD+ 5-oxidoreductase | (S)-1-pyrroline-5-carboxylate + NAD(P)H + 2 H+ -> L-proline + NAD(P)+ | cytosol | - | (D_herbacea_M_contig43_10745_1) or (D_herbacea_M_contig314_8470_1) or (D_herbacea_M_contig43_10744_1) | -

Genes: D_herbacea_M_contig46_11218_1, D_herbacea_M_contig46_11217_1, D_herbacea_M_contig100_368_1, D_herbacea_M_contig148_2744_1, D_herbacea_M_contig117_1343_1, D_herbacea_M_contig137_2276_1, D_herbacea_M_contig40_10298_1, D_herbacea_M_contig133_2108_1, D_herbacea_M_contig43_10745_1, D_herbacea_M_contig314_8470_1, D_herbacea_M_contig43_10744_1

Subsystem: L-arginine degradation VI (arginase 2 pathway)